A KEGG organism pathway
Organism: Nocardioides mesophilus (Prokaryotes > Bacteria > Actinomycetota > Nocardioides)
Genes are placed on KEGG's reference pathway by orthology. The organism may not use every step.

Reactions:
- 3-Oxo-OPC8-CoA => OPC6-CoA. OPC6-CoA + Acetyl-CoA <=> CoA + 3-Oxo-OPC8-CoA (R07891, EC 2.3.1.16). Catalysed by acetyl-CoA acyltransferase: H9L09_21405.
- 3-Oxo-OPC6-CoA => OPC4-CoA. OPC4-CoA + Acetyl-CoA <=> CoA + 3-Oxo-OPC6-CoA (R07895, EC 2.3.1.16). Catalysed by acetyl-CoA acyltransferase: H9L09_21405.
- 3-Oxo-OPC4-CoA => (+)-7-Isojasmonic acid CoA. (+)-7-Isojasmonic acid CoA + Acetyl-CoA <=> CoA + 3-Oxo-OPC4-CoA (R07899, EC 2.3.1.16). Catalysed by acetyl-CoA acyltransferase: H9L09_21405.

This pathway is alpha-Linolenic acid metabolism - Nocardioides mesophilus.
KEGG pathway nmes00592
Class: Metabolism > Lipid metabolism
